Organism: Setaria viridis
Source: MapMan bin assignment (PLAZA 5.0)

Genes assigned to this bin (2):
- LOC117839308 (acetyl-CoA carboxylase 1)
- LOC117863583 (acetyl-CoA carboxylase 2)

MapMan bin: Lipid metabolism > fatty acid biosynthesis > acetyl-CoA carboxylation > monomeric acetyl-CoA carboxylase
Identifier: 5.1.3.1
Parent bin: Lipid metabolism > fatty acid biosynthesis > acetyl-CoA carboxylation
